Penicillin and cephalosporin biosynthesis - Achromobacter veterisilvae
KEGG pathway avh00311
Organism: Achromobacter veterisilvae (Prokaryotes > Bacteria > Betaproteobacteria > Achromobacter)
The steps and any description are KEGG's general ones. This genome's genes are matched to them by orthology.
Only part of this genome's gene assignments is listed here.
Class: Metabolism > Biosynthesis of other secondary metabolites

Penicillins (Penams) and cephalosporins (cephems) are beta-lactam antibiotics containing 6-aminopenicillanate (6-APA) and 7-aminocephalosporanate (7-ACA) nuclei, respectively. 6-APA and 7-ACA are key intermediates for a variety of semisynthetic penicillin and cephalosporin derivatives. Penicillins are produced only by fungi, while cephalosporins (including cephamycins) are produced by fungi and bacteria. Both antibiotics are synthesized from L-2-aminoadipate, L-cysteine and L-valine through a common pathway. It starts with the condensation of these three amino acids by the non-ribosomal peptide synthetase to form the tripeptide delta-(L-2-aminoadipyl)-L-cysteinyl-D-valine (ACV). The linear ACV tripeptide is then converted to bicyclic isopenicillin N by isopenicillin N synthase, in which the beta-lactam ring is formed. Isopenicillin N is the branch point of penicillin and cephalosporin pathways.

Reactions
Penicillin => Penicilloic acid. Penicillin + H2O <=> Penicilloic acid (R06363, EC 3.5.2.6). Catalysed by beta-lactamase class A: bla (WHX56_29555).
